Clusters of the STRING functional association network
Organism: Bordetella holmesii

Diaminopimelate biosynthesis, and DNA alkylation: AOB35543.1, prmB, dapE, dapD, dapC
Mixed, incl. Orn/Lys/Arg decarboxylase, C-terminal, and Ureohydrolase: AOB35282.1, AOB36416.1, AOB36528.1, rocF, AOB36756.1, efp
Mixed, incl. Nucleoside monophosphate biosynthetic process, and Folic acid-containing compound metabolic process: cpdA, BBB42_01230, folB, pyrE, purT, apt, AOB34486.1, AOB34500.1, glyA, nrdR, ribD, ribE, purA, purB, upp, purC, purE, purK, carA, carB, AOB35416.1, FolP, pyrB, dut, coaBC, lspA, ribF, folD, AOB35701.1, purF, folC, amn, guaA, guaB, purL, purD, pyrC_2, pyrD, purH, pyrF, nusB, ribH, ribB_1, rsmD, coaD, AOB36446.1, AOB36512.1, thyA, folA, pbuX, AOB36694.1, add, purM, folK, fmt, def_2, ribB_2
Ribonucleoside monophosphate biosynthetic process, and Xanthine/uracil permease: cpdA, BBB42_01230, pyrE, purT, apt, AOB34486.1, AOB34500.1, glyA, purA, purB, upp, purC, purE, purK, carA, carB, AOB35416.1, pyrB, folD, AOB35701.1, purF, amn, guaA, guaB, purL, purD, pyrC_2, pyrD, purH, pyrF, pbuX, AOB36694.1, add, purM
Ribonucleoside monophosphate biosynthetic process, and Xanthine/uracil permease: pyrE, purT, AOB34486.1, glyA, purA, purB, purC, purE, purK, carA, carB, AOB35416.1, pyrB, folD, AOB35701.1, purF, guaA, guaB, purL, purD, pyrC_2, pyrD, purH, pyrF, pbuX, AOB36694.1, purM
Purine biosynthesis: purT, glyA, purA, purB, purC, purE, purK, folD, purF, purL, purD, purH, purM
IMP metabolic process: purC, purE, purK, purF, purL, purD, purM
Large ribosomal subunit, and rRNA-binding: rplN, rplX, rplE, rpsN, rpsH, rplF, rplR, rpmD, rplO, secY
Large ribosomal subunit, and rRNA-binding: rplN, rplE, rplF, rplR, rplO
De novo UMP biosynthetic process, and Dihydroorotase activity: pyrE, carA, carB, pyrB, pyrC_2, pyrD, pyrF, AOB36694.1
Purine-containing compound salvage, and Carbohydrate kinase PfkB: cpdA, apt, AOB34500.1, amn, add
Mixed, incl. Riboflavin metabolic process, and Tetrahydrofolate biosynthetic process: folB, nrdR, ribD, ribE, FolP, dut, coaBC, lspA, ribF, folC, nusB, ribH, ribB_1, rsmD, coaD, AOB36446.1, AOB36512.1, thyA, folA, folK, fmt, def_2, ribB_2
Mixed, incl. Riboflavin metabolic process, and Tetrahydrofolate biosynthetic process: folB, nrdR, ribD, ribE, FolP, folC, nusB, ribH, ribB_1, AOB36512.1, thyA, folA, folK, fmt, def_2, ribB_2
Riboflavin metabolic process: ribD, ribE, ribH, ribB_1, ribB_2
Tetrahydrofolate biosynthetic process, and dTTP metabolic process: folB, FolP, folC, AOB36512.1, thyA, folA, folK
Mixed, incl. Coenzyme A metabolic process, and dUTPase: dut, coaBC, lspA, ribF, rsmD, coaD, AOB36446.1
Mixed, incl. Sulfur amino acid metabolic process, and Sulfur metabolism: metC, metX, metW, AOB34369.1, metH, serB_1, cysM, mltB, aspT, sbp, cysT, cysW, cysA, AOB34922.1, cysD, cysN, AOB37269.1, AOB34980.1, AOB35002.1, AOB35003.1, thrC, AOB35050.1, AOB35178.1, AOB35245.1, metE, thrB, AOB35686.1, AOB35805.1, cysS, serB_2, AOB36643.1, AOB36644.1, metN, AOB36714.1, AOB37381.1, AOB36960.1, BBB42_16715, metF, ahcY, metK, AOB37166.1
Cysteine and methionine metabolism, and NlpA lipoprotein: metC, metX, metW, AOB34369.1, metH, serB_1, cysM, AOB35002.1, AOB35003.1, thrC, AOB35050.1, AOB35178.1, metE, thrB, AOB35805.1, cysS, serB_2, AOB36643.1, AOB36644.1, metN, AOB36714.1, AOB37381.1, metF, ahcY, metK, AOB37166.1
Cysteine and methionine metabolism, and Phosphoserine phosphatase: metC, metX, metW, metH, serB_1, cysM, AOB35002.1, AOB35003.1, thrC, AOB35050.1, AOB35178.1, metE, thrB, cysS, serB_2, AOB36714.1, AOB37381.1, metF, ahcY, metK, AOB37166.1
Sulfur amino acid metabolic process, and Threonine biosynthetic process: metC, metH, AOB35002.1, AOB35003.1, thrC, AOB35050.1, metE, thrB, AOB37381.1, metF, ahcY
Cys/Met metabolism, pyridoxal phosphate-dependent enzyme, and UROD/MetE-like superfamily: metC, AOB35050.1, metE, AOB37381.1, ahcY
Phosphoserine phosphatase, and Succinyltransferase activity: metX, metW, serB_1, serB_2, AOB36714.1
NlpA lipoprotein, and Sulfur amino acid transport: AOB34369.1, AOB35805.1, AOB36643.1, AOB36644.1, metN
Sulfur metabolism: sbp, cysT, cysW, cysA, AOB34922.1, cysD, cysN, AOB34980.1, AOB35245.1, AOB35686.1, AOB36960.1, BBB42_16715
ABC-type sulfate transporter activity, and Sulfate reduction: sbp, cysT, cysW, cysA, AOB34922.1, cysD, cysN
Glutathione metabolism, and Response to inorganic substance: AOB34076.1, CutA, dsbD, AOB34091.1, AOB34147.1, AOB34311.1, gshA, AOB37258.1, AOB34553.1, msrA, ahpD, AOB34703.1, msrB, pepA, AOB34917.1, pepN, AOB35026.1, AOB35239.1, AOB35281.1, sodC, BBB42_07520, gshB, AOB35669.1, gst, AOB35881.1, AOB35882.1, AOB35883.1, cueR, AOB35963.1, AOB36252.1, cadR, AOB36254.1, AOB36255.1, trxB, AOB36297.1, AOB36609.1, BBB42_14785, trxA_2, AOB36774.1, AOB36784.1, AOB36902.1, ggt, YbdK
Glutathione metabolism, and Oxidoreductase activity, acting on a sulfur group of donors: AOB34076.1, CutA, dsbD, AOB34091.1, AOB34147.1, AOB34311.1, gshA, AOB37258.1, AOB34553.1, msrA, ahpD, AOB34703.1, msrB, pepA, AOB34917.1, pepN, AOB35026.1, AOB35239.1, AOB35281.1, BBB42_07520, gshB, AOB35669.1, gst, AOB35881.1, AOB35963.1, trxB, AOB36297.1, AOB36609.1, BBB42_14785, trxA_2, AOB36774.1, AOB36784.1, AOB36902.1, ggt, YbdK
Glutathione metabolism: AOB34091.1, AOB34147.1, gshA, AOB34553.1, pepA, pepN, AOB35026.1, AOB35239.1, AOB35281.1, BBB42_07520, gshB, AOB35669.1, gst, AOB35881.1, AOB35963.1, AOB36609.1, BBB42_14785, AOB36774.1, AOB36784.1, AOB36902.1, ggt, YbdK
Glutathione metabolism: AOB34091.1, AOB34147.1, AOB35026.1, AOB35239.1, BBB42_07520, AOB35669.1, gst, AOB35881.1, AOB35963.1, AOB36609.1, BBB42_14785, AOB36784.1, AOB36902.1
Glutathione S-transferase, N-terminal: AOB34147.1, AOB35026.1, BBB42_07520, AOB36609.1, BBB42_14785, AOB36784.1
Small ribosomal subunit, and Ribosome: rpsL, rpsG, rpsE, rpsM, rpsK, rpsD, rplM, rpsI, rpsF, rpsO, rpsB, rpsP
Glutathione biosynthesis, and Aminopeptidase: gshA, pepA, pepN, gshB, YbdK
Oxidoreductase activity, acting on a sulfur group of donors, and Histidine triad (HIT) protein: AOB34076.1, CutA, dsbD, AOB34311.1, AOB37258.1, msrA, ahpD, AOB34703.1, msrB, AOB34917.1, trxB, AOB36297.1, trxA_2
Mixed, incl. Peroxiredoxin, AhpC-type, and Response to superoxide: AOB34311.1, ahpD, AOB34703.1, AOB34917.1, trxB, AOB36297.1, trxA_2
Small ribosomal subunit, and Ribosomal protein S13-like, H2TH: rpsL, rpsG, rpsE, rpsM, rpsK, rpsD, rpsB
Heavy-metal-associated domain, and Transcription regulator MerR, DNA binding: sodC, AOB35882.1, AOB35883.1, cueR, AOB36252.1, cadR, AOB36254.1, AOB36255.1
Mixed, incl. Type 1 protein exporter, and Calcineurin-like phosphoesterase: AOB34033.1, AOB37233.1, apaH, tex, BBB42_04795, AOB34876.1, AOB37268.1, AOB34957.1, AOB34972.1, msbA, AOB35149.1, AOB35198.1, AOB35367.1, AOB35368.1, AOB35369.1, AOB35370.1, AOB35371.1, AOB35372.1, AOB37310.1, AOB35570.1, AOB35680.1, AOB35967.1, AOB35968.1, BBB42_11250, AOB36153.1, AOB36170.1, AOB37342.1, lpxH, AOB36794.1, BBB42_15725, AOB36892.1, AOB36901.1, BBB42_16780, AOB37078.1, AOB37196.1
Mixed, incl. Type 1 protein exporter, and Calcineurin-like phosphoesterase: AOB34033.1, AOB37233.1, apaH, tex, BBB42_04795, AOB34876.1, AOB37268.1, AOB34957.1, AOB34972.1, msbA, AOB35149.1, AOB35198.1, AOB37310.1, AOB35570.1, AOB35680.1, AOB35967.1, AOB35968.1, BBB42_11250, AOB36153.1, AOB36170.1, AOB37342.1, lpxH, AOB36794.1, BBB42_15725, AOB36892.1, AOB36901.1, BBB42_16780, AOB37078.1, AOB37196.1
Mixed, incl. Type 1 protein exporter, and ANK repeat: AOB34033.1, AOB37233.1, apaH, tex, AOB37268.1, AOB34957.1, AOB34972.1, msbA, AOB35149.1, AOB35680.1, AOB36153.1, AOB36170.1, AOB37342.1, lpxH, AOB36794.1, BBB42_15725, AOB36892.1, AOB37078.1, AOB37196.1
Mixed, incl. ANK repeat, and Histone modification: AOB37233.1, apaH, tex, AOB37268.1, AOB34957.1, AOB35680.1, AOB36153.1, AOB36170.1, AOB37342.1, lpxH, AOB36794.1, AOB36892.1, AOB37196.1
